Pathway: Tryptophan metabolism - Aricia agestis (brown argus)
KEGG pathway aage00380
Organism: Aricia agestis (brown argus) (Eukaryotes > Animals > Insects > Lepidoptera)
The steps and any description are KEGG's general ones. This genome's genes are matched to them by orthology.
Class: Metabolism > Amino acid metabolism

[Tryptophan metabolism, tryptophan => kynurenine => 2-aminomuconate (module M00038, partly present)]
(1) L-Tryptophan => L-Formylkynurenine. L-Tryptophan + Oxygen <=> L-Formylkynurenine (R00678, EC 1.13.11.11). Catalysed by tryptophan 2,3-dioxygenase: vermilion (121726160).
(2) L-Formylkynurenine => L-Kynurenine. L-Formylkynurenine + H2O <=> Formate + L-Kynurenine (R01959, EC 3.5.1.9). Catalysed by arylformamidase: 121729683.
(3) L-Kynurenine => 3-Hydroxy-L-kynurenine. L-Kynurenine + Oxygen + NADPH + H+ <=> 3-Hydroxy-L-kynurenine + NADP+ + H2O (R01960, EC 1.14.13.9). Catalysed by kynurenine 3-monooxygenase: cn (121731871).
(4) 3-Hydroxy-L-kynurenine => 3-Hydroxyanthranilate. 3-Hydroxy-L-kynurenine + H2O <=> 3-Hydroxyanthranilate + L-Alanine (R02668, EC 3.7.1.3). Catalysed by kynureninase: Kynu (121734264).
(5) 3-Hydroxyanthranilate => 2-Amino-3-carboxymuconate semialdehyde. Reaction R02665. No gene is listed for this step.
(6) 2-Amino-3-carboxymuconate semialdehyde => 2-Aminomuconate semialdehyde. Reaction R04323. No gene is listed for this step.
(7) 2-Aminomuconate semialdehyde => 2-Aminomuconate. Reaction R03889. No gene is listed for this step.

[Melatonin biosynthesis, animals, tryptophan => serotonin => melatonin (module M00037, partly present)]
(1) L-Tryptophan => 5-Hydroxy-L-tryptophan. Tetrahydrobiopterin + L-Tryptophan + Oxygen <=> 5-Hydroxy-L-tryptophan + Dihydrobiopterin + H2O (R01814, EC 1.14.16.4). Catalysed by tryptophan 5-monooxygenase: Trhn (121738650).
(2) 5-Hydroxy-L-tryptophan => Serotonin. 5-Hydroxy-L-tryptophan <=> Serotonin + CO2 (R02701, EC 4.1.1.28). Catalysed by aromatic-L-amino-acid/L-tryptophan decarboxylase: 121731215, 121731811, 121732177.
(3) Serotonin => N-Acetylserotonin. Reaction R02911. No gene is listed for this step.
(4) N-Acetylserotonin => Melatonin. Reaction R03130. No gene is listed for this step.

[Further reactions]
  L-Tryptophan => Tryptamine. L-Tryptophan <=> Tryptamine + CO2 (R00685, EC 4.1.1.105, 4.1.1.28). Catalysed by aromatic-L-amino-acid/L-tryptophan decarboxylase: 121731215, 121731811, 121732177.
  3-Hydroxyanthranilate => Cinnavalininate. 2 3-Hydroxyanthranilate + 4 Oxygen <=> Cinnavalininate + 2 Superoxide + 2 Hydrogen peroxide + 2 H+ (R02670, EC 1.11.1.6). Catalysed by catalase: 121733678, Cat (121739368), 121730894, 121730895.
  Indole-3-acetaldehyde => Indole-3-acetate. Indole-3-acetaldehyde + NAD+ + H2O <=> Indole-3-acetate + NADH + H+ (R02678, EC 1.2.1.3). Catalysed by aldehyde dehydrogenase (NAD+): Aldh (121734511), 121739975, 121739976, 121727004, Aldh-III (121737051); aldehyde dehydrogenase family 7 member A1: Aldh7A1 (121731558).
  L-Formylkynurenine => Formylanthranilate. L-Formylkynurenine + H2O <=> Formylanthranilate + L-Alanine (R03936, EC 3.7.1.3). Catalysed by kynureninase: Kynu.
  Formylanthranilate => Anthranilate. Formylanthranilate + H2O <=> Formate + Anthranilate (R00988, EC 3.5.1.9). Catalysed by arylformamidase: 121729683.
  L-Kynurenine => Anthranilate. L-Kynurenine + H2O <=> Anthranilate + L-Alanine (R00987, EC 3.7.1.3). Catalysed by kynureninase: Kynu.
  L-Kynurenine => 4-(2-Aminophenyl)-2,4-dioxobutanoate. L-Kynurenine + 2-Oxoglutarate <=> 4-(2-Aminophenyl)-2,4-dioxobutanoate + L-Glutamate (R01956, EC 2.6.1.7). Catalysed by kynurenine---oxoglutarate transaminase / cysteine-S-conjugate beta-lyase / glutamine---phenylpyruvate transaminase: Kyat (121729344); kynurenine/2-aminoadipate aminotransferase: 121728018.
  3-Hydroxy-L-kynurenine => 4-(2-Amino-3-hydroxyphenyl)-2,4-dioxobutanoate. 3-Hydroxy-L-kynurenine + 2-Oxoglutarate <=> 4-(2-Amino-3-hydroxyphenyl)-2,4-dioxobutanoate + L-Glutamate (R04171, EC 2.6.1.7). Catalysed by kynurenine---oxoglutarate transaminase / cysteine-S-conjugate beta-lyase / glutamine---phenylpyruvate transaminase: Kyat; kynurenine/2-aminoadipate aminotransferase: 121728018.
  3-Hydroxykynurenamine => 4,8-Dihydroxyquinoline. 3-Hydroxykynurenamine + Oxygen <=> 4,8-Dihydroxyquinoline + Ammonia + Hydrogen peroxide (R04907, EC 1.4.3.4). Catalysed by monoamine oxidase: shps (121730356).
  2-Oxoadipate => Glutaryl-CoA. 2-Oxoadipate + CoA + NAD+ <=> Glutaryl-CoA + CO2 + NADH + H+ (R01933, EC 1.2.1.-). Catalysed by dihydrolipoyl dehydrogenase: DLDH (121731372); 2-oxoglutarate dehydrogenase E2 component (dihydrolipoamide succinyltransferase): 121740613; 2-oxoadipate dehydrogenase E1 component: 121725338.
  Glutaryl-CoA => Crotonoyl-CoA. Glutaryl-CoA + Electron-transferring flavoprotein <=> Crotonoyl-CoA + Reduced electron-transferring flavoprotein + CO2 (R02488, EC 1.3.8.6). Catalysed by glutaryl-CoA dehydrogenase: 121733213.
  Crotonoyl-CoA => (S)-3-Hydroxybutanoyl-CoA. (S)-3-Hydroxybutanoyl-CoA <=> Crotonoyl-CoA + H2O (R03026, EC 4.2.1.17). Catalysed by enoyl-CoA hydratase: Echs1 (121732559); enoyl-CoA hydratase / long-chain 3-hydroxyacyl-CoA dehydrogenase: Mtpalpha (121737356).
  (S)-3-Hydroxybutanoyl-CoA => Acetoacetyl-CoA. (S)-3-Hydroxybutanoyl-CoA + NAD+ <=> Acetoacetyl-CoA + NADH + H+ (R01975, EC 1.1.1.35). Catalysed by 3-hydroxyacyl-CoA dehydrogenase: 3HCD (121735573).
  Acetoacetyl-CoA => Acetyl-CoA. 2 Acetyl-CoA <=> CoA + Acetoacetyl-CoA (R00238, EC 2.3.1.9). Catalysed by acetyl-CoA C-acetyltransferase: Acat1 (121733570).
  5-Hydroxy-N-formylkynurenine => 5-Hydroxykynurenine. 5-Hydroxy-N-formylkynurenine + H2O <=> 5-Hydroxykynurenine + Formate (R04911, EC 3.5.1.9). Catalysed by arylformamidase: 121729683.
  5-Hydroxykynurenine => 5-Hydroxykynurenamine. 5-Hydroxykynurenamine + CO2 <=> 5-Hydroxykynurenine (R04909, EC 4.1.1.28). Catalysed by aromatic-L-amino-acid/L-tryptophan decarboxylase: 121731215, 121731811, 121732177.
  5-Hydroxykynurenamine => 4,6-Dihydroxyquinoline. 5-Hydroxykynurenamine + H2O + Oxygen <=> 4,6-Dihydroxyquinoline + Ammonia + Hydrogen peroxide + H2O (R04908, EC 1.4.3.4). Catalysed by monoamine oxidase: shps.
  Serotonin => 5-Hydroxyindoleacetaldehyde. Serotonin + H2O + Oxygen <=> 5-Hydroxyindoleacetaldehyde + Ammonia + Hydrogen peroxide (R02908, EC 1.4.3.4). Catalysed by monoamine oxidase: shps.
  5-Hydroxyindoleacetaldehyde => 5-Hydroxyindoleacetate. 5-Hydroxyindoleacetaldehyde + NAD+ + H2O <=> 5-Hydroxyindoleacetate + H+ + NADH (R04903, EC 1.2.1.3). Catalysed by aldehyde dehydrogenase (NAD+): Aldh, 121739975, 121739976, 121727004, Aldh-III; aldehyde dehydrogenase family 7 member A1: Aldh7A1.
  Tryptamine => Indole-3-acetaldehyde. Tryptamine + H2O + Oxygen <=> Indole-3-acetaldehyde + Ammonia + Hydrogen peroxide (R02173, EC 1.4.3.4). Catalysed by monoamine oxidase: shps.
